# Lipid metabolism > phytosterol biosynthesis > phytosterol C4-demethylation complex > sterone ketoreductase component SKR

Organism: Phyllostachys edulis
Source: MapMan bin assignment (PLAZA 5.0)

Genes assigned to this bin (8):
PH02Gene08727 PH02Gene25940 PH02Gene36508 PH02Gene08726 PH02Gene18285 PH02Gene36509 PH02Gene11148 PH02Gene14089

Identifier: 5.5.2.4
Parent bin: Lipid metabolism > phytosterol biosynthesis > phytosterol C4-demethylation complex
